# Protein homeostasis > ubiquitin-proteasome system > 26S proteasome > 19S regulatory particle > non-ATPase components > regulatory component RPN7

Organism: Prasinoderma coloniale
Source: MapMan bin assignment (PLAZA 5.0)

Genes assigned to this bin (1):
- PRCOL_00002590

Identifier: 19.2.5.2.2.6
Parent bin: Protein homeostasis > ubiquitin-proteasome system > 26S proteasome > 19S regulatory particle > non-ATPase components
